One subsystem of KBase model GCF_000191585.1, a genome-scale metabolic model of Methanobacterium lacus: 4 reactions and 4 genes.
The model file names no subsystems; reactions are grouped by the subsystem or pathway that their identifiers have in BiGG, VMH, KEGG or MetaCyc, so a group may be only a fragment of its pathway.

1. thiazole phosphate synthesis
   ATP + L-Tyrosine + L-Cysteine + 1-deoxy-D-xylulose5-phosphate => H2O + CO2 + PPi + AMP + L-Alanine + 2 H+ + 4-Methyl-5--2-phosphoethyl-thiazole + 4-Hydroxy-benzylalcohol  (cytosol)
   Genes: METBO_RS09130 and METBO_RS00865 and nifS

2. Cobalt-precorrin-2 C(20)-methyltransferase, EC 2.1.1.151
   S-Adenosyl-L-methionine + 2 H+ + Cobalt-precorrin 2 <=> S-Adenosyl-homocysteine + Cobalt-precorrin 3  (cytosol)
   Genes: cobI

3. 4-amino-2-methyl-5-phosphomethylpyrimidine synthetase
   H2O + NAD + AIR => NADH + 2 Formate + 4 H+ + 4-Amino-5-phosphomethyl-2-methylpyrimidine  (cytosol)

4. S-adenosylmethione:2-demethylmenaquinone methyltransferase
   S-Adenosyl-L-methionine + 2-Demethylmenaquinone 8 => S-Adenosyl-homocysteine + H+ + Menaquinone 8  (cytosol)

Genes: METBO_RS09130, METBO_RS00865, nifS, cobI

Subsystem: Cofactor and Prosthetic Group Biosynthesis